One subsystem of EMBL GEMs Halobacillus hunanensis Marseille P3457, a genome-scale metabolic model of Halobacillus hunanensis Marseille P3457: 48 reactions and 43 genes.
The model file names no subsystems; reactions are grouped by the subsystem or pathway that their identifiers have in BiGG, VMH, KEGG or MetaCyc, so a group may be only a fragment of its pathway.

reaction | equation | compartment | EC | gene rule | PMID
4 aminobutyrate reversible transport in via proton symport | 4-Aminobutanoate [extracellular space] + H+ [extracellular space] ⇌ 4-Aminobutanoate [cytosol] + H+ [cytosol] | several | - | WP_079527436.1 | -
Acetoacetate transport via proton symport | Acetoacetate [extracellular space] + H+ [extracellular space] ⇌ Acetoacetate [cytosol] + H+ [cytosol] | several | - | WP_079529112.1 | -
Acetaldehyde reversible transport | Acetaldehyde [extracellular space] ⇌ Acetaldehyde [cytosol] | several | - | none (spontaneous) | -
N-acetylneuraminate proton symport | N-Acetylneuraminate [extracellular space] + H+ [extracellular space] → N-Acetylneuraminate [cytosol] + H+ [cytosol] | several | - | WP_079528001.1 | -
2 oxoglutarate reversible transport via symport | 2-Oxoglutarate [extracellular space] + H+ [extracellular space] ⇌ 2-Oxoglutarate [cytosol] + H+ [cytosol] | several | - | WP_079525351.1 or WP_079527991.1 | -
L alanine reversible transport via proton symport | L-Alanine [extracellular space] + H+ [extracellular space] ⇌ L-Alanine [cytosol] + H+ [cytosol] | several | - | WP_079525322.1 or WP_079526480.1 or WP_079528536.1 | -
Alanine-Sodium symporter | L-Alanine [extracellular space] + Sodium [extracellular space] → L-Alanine [cytosol] + Sodium [cytosol] | several | - | WP_079526480.1 | -
L arganine reversible transport via proton symport | L-Arginine [extracellular space] + H+ [extracellular space] → L-Arginine [cytosol] + H+ [cytosol] | several | - | WP_079527436.1 or (WP_079526294.1 and WP_079527241.1) | -
Butyrate transport via proton symport, reversible | Butyrate (n-C4:0) [extracellular space] + H+ [extracellular space] ⇌ Butyrate (n-C4:0) [cytosol] + H+ [cytosol] | several | - | WP_079529112.1 | -
Benzoate transport (diffusion) | Benzoate [extracellular space] ⇌ Benzoate [cytosol] | several | - | none (spontaneous) | -
Lysine/Cadaverine antiporter | 1,5-Diaminopentane [cytosol] + H+ [extracellular space] + L-Lysine [extracellular space] → H+ [cytosol] + L-Lysine [cytosol] + 1,5-Diaminopentane [extracellular space] | several | - | - | -
Choline transport via proton symport | Choline [extracellular space] + H+ [extracellular space] ⇌ Choline [cytosol] + H+ [cytosol] | several | - | WP_079526804.1 | -
Citrate transport via sodium symport | Citrate [extracellular space] + Sodium [extracellular space] → Citrate [cytosol] + Sodium [cytosol] | several | - | WP_079528064.1 | -
CO2 transporter via diffusion | CO2 [extracellular space] ⇌ CO2 [cytosol] | several | - | none (spontaneous) | -
Cytidine transport in via sodium symport | Cytidine [extracellular space] + Sodium [extracellular space] → Cytidine [cytosol] + Sodium [cytosol] | several | - | WP_079530575.1 | -
Deoxyadenosine transport in via proton symport | Deoxyadenosine [extracellular space] + H+ [extracellular space] → Deoxyadenosine [cytosol] + H+ [cytosol] | several | - | WP_079530575.1 | -
Deoxycytidine transport in via proton symport | Deoxycytidine [extracellular space] + H+ [extracellular space] → Deoxycytidine [cytosol] + H+ [cytosol] | several | - | WP_079530575.1 | -
D lactate transport via proton symport | H+ [extracellular space] + D-Lactate [extracellular space] ⇌ H+ [cytosol] + D-Lactate [cytosol] | several | - | WP_079526600.1 or WP_079528479.1 | -
Deoxyribose transport via ABC system | ATP [cytosol] + H2O [cytosol] + Deoxyribose [extracellular space] → ADP [cytosol] + H+ [cytosol] + Phosphate [cytosol] + Deoxyribose [cytosol] | several | - | - | -
Deoxyuridine transport in via proton symport | Deoxyuridine [extracellular space] + H+ [extracellular space] → Deoxyuridine [cytosol] + H+ [cytosol] | several | - | WP_079530575.1 | -
Ethanolamine transport via diffusion  extracellular | Ethanolamine [extracellular space] ⇌ Ethanolamine [cytosol] | several | - | - | -
Glyceraldehyde facilitated diffusion | D-Glyceraldehyde [extracellular space] ⇌ D-Glyceraldehyde [cytosol] | several | - | WP_079527040.1 | -
Glycolate transport via proton symport, reversible | Glycolate [extracellular space] + H+ [extracellular space] ⇌ Glycolate [cytosol] + H+ [cytosol] | several | - | WP_079528479.1 | -
Glycerol transport via channel | Glycerol [cytosol] ⇌ Glycerol [extracellular space] | several | - | WP_079527040.1 | -
Glycine reversible transport via proton symport | Glycine [extracellular space] + H+ [extracellular space] ⇌ Glycine [cytosol] + H+ [cytosol] | several | - | WP_079526480.1 or WP_079527436.1 | -
Guanine reversible transport via proton symport | Guanine [extracellular space] + H+ [extracellular space] → Guanine [cytosol] + H+ [cytosol] | several | - | WP_079525803.1 or WP_079530574.1 | -
H2O transport via diffusion | H2O [extracellular space] ⇌ H2O [cytosol] | several | - | none (spontaneous) | -
H2St | Hydrogen sulfide [extracellular space] ⇌ Hydrogen sulfide [cytosol] | several | - | none (spontaneous) | -
Hypoxanthine reversible transport via proton symport | H+ [extracellular space] + Hypoxanthine [extracellular space] → H+ [cytosol] + Hypoxanthine [cytosol] | several | - | WP_079525803.1 or WP_079530574.1 | -
Potassium reversible transport  via proton symport | H+ [extracellular space] + Potassium [extracellular space] → H+ [cytosol] + Potassium [cytosol] | several | - | WP_079529690.1 or (WP_079529690.1 and WP_079530600.1) | -
Lactose transport via proton symport | H+ [extracellular space] + Lactose [extracellular space] ⇌ H+ [cytosol] + Lactose [cytosol] | several | - | - | -
L lactate reversible transport via proton symport | H+ [extracellular space] + L-Lactate [extracellular space] ⇌ H+ [cytosol] + L-Lactate [cytosol] | several | - | WP_079528479.1 | -
Sodium proton antiporter  HNA is 11 | Sodium [cytosol] + H+ [extracellular space] → H+ [cytosol] + Sodium [extracellular space] | several | - | WP_079525905.1 or WP_079525909.1 or WP_079526889.1 or WP_079528513.1 or WP_079529999.1 or WP_079530347.1 or WP_079530348.1 or WP_079530349.1 or WP_079530350.1 or WP_079530351.1 or WP_079530352.1 | -
Sodium proton antiporter (H:NA is 1.5) | 2 Sodium [cytosol] + 3 H+ [extracellular space] → 3 H+ [cytosol] + 2 Sodium [extracellular space] | several | - | WP_079527380.1 | -
Ammonia reversible transport | Ammonium [extracellular space] ⇌ Ammonium [cytosol] | several | - | WP_079530440.1 (can also be spontaneous) | -
NO transport (diffusion) | Nitric oxide [extracellular space] ⇌ Nitric oxide [cytosol] | several | - | - | -
O2 transport  diffusion | O2 [extracellular space] ⇌ O2 [cytosol] | several | - | none (spontaneous) | -
Phosphate reversible transport via symport | H+ [extracellular space] + Phosphate [extracellular space] ⇌ H+ [cytosol] + Phosphate [cytosol] | several | - | WP_079528912.1 | -
Pantothenate sodium symporter | Sodium [extracellular space] + (R)-Pantothenate [extracellular space] ⇌ Sodium [cytosol] + (R)-Pantothenate [cytosol] | several | - | WP_079527386.1 | -
L proline reversible transport via proton symport | H+ [extracellular space] + L-Proline [extracellular space] ⇌ H+ [cytosol] + L-Proline [cytosol] | several | - | WP_079525854.1 or WP_079525919.1 or WP_079527436.1 or WP_079529064.1 | -
Na+/Proline-L symporter | Sodium [extracellular space] + L-Proline [extracellular space] → Sodium [cytosol] + L-Proline [cytosol] | several | - | WP_079525844.1 or WP_079525854.1 or WP_079526006.1 | -
Spermidine transport out via proton antiport | Spermidine [cytosol] + H+ [extracellular space] → H+ [cytosol] + Spermidine [extracellular space] | several | - | WP_079529576.1 | -
Thymidine transport in via sodium symport | Sodium [extracellular space] + Thymidine [extracellular space] → Sodium [cytosol] + Thymidine [cytosol] | several | - | WP_079530575.1 | -
Urea transport via facilitate diffusion | Urea [extracellular space] ⇌ Urea [cytosol] | several | - | WP_079527040.1 | -
Uridine transport in via proton symport | H+ [extracellular space] + Uridine [extracellular space] → H+ [cytosol] + Uridine [cytosol] | several | - | WP_079530575.1 | -
Uridine transport in via sodium symport | Sodium [extracellular space] + Uridine [extracellular space] → Sodium [cytosol] + Uridine [cytosol] | several | - | WP_079530575.1 | -
Citrate transport via succinate antiport | Succinate [cytosol] + Citrate [extracellular space] → Citrate [cytosol] + Succinate [extracellular space] | several | - | WP_079526279.1 | -
Succinate transport via proton symport | H+ [extracellular space] + Succinate [extracellular space] ⇌ H+ [cytosol] + Succinate [cytosol] | several | - | WP_079525351.1 or WP_079526378.1 | -

Subsystem: Transport, extracellular